Aromatic Compound degradation in Chryseobacterium taihuense CGMCC 1 10941
Subsystem of EMBL GEMs Chryseobacterium taihuense CGMCC 1 10941, a genome-scale metabolic model of Chryseobacterium taihuense CGMCC 1 10941. It holds 10 reactions and 1 gene.
The model file names no subsystems; reactions are grouped by the subsystem or pathway that their identifiers have in BiGG, VMH, KEGG or MetaCyc, so a group may be only a fragment of its pathway.

1. 4-hydroxybenzoate--coenzyme A ligase (BCOALIG2), EC 6.2.1.27
   4-Hydroxybenzoate + ATP + CoA => AMP + Diphosphate + 4 hydroxybenoyl CoA  (cytosol)

2. Succinyl:4-hydroxybenzoate CoA transferase (SUCBZT2)
   4-Hydroxybenzoate + Succinyl-CoA <=> Succinate + 4 hydroxybenoyl CoA  (cytosol)
   Genes: WP_089745248.1

3. Benzylsuccinate CoA-transferase (BZSCT), EC 2.8.3.15
   Succinyl-CoA + Benzylsuccinate <=> Succinate + Benzylsuccinyl-CoA  (cytosol)

4. Succinyl:benzoate CoA transferase (SUCBZT1)
   4 H+ + Succinyl-CoA + Benzoate <=> Succinate + Benzoyl-CoA  (cytosol)
   Genes: WP_089745248.1

5. Benzoylsuccinyl-CoA thiolase (BSCT)
   CoA + 4 H+ + O-Succinylbenzoyl-CoA <=> Succinyl-CoA + Benzoyl-CoA  (cytosol)

6. Benzylsuccinyl-CoA dehydrogenase (BZSCD)
   FADH2 + E-Phenylitaconyl-CoA => FAD + Benzylsuccinyl-CoA  (cytosol)

7. Benzylsuccinate synthase (BZSS), EC 4.1.99.11
   Fumarate + Toluene <=> Benzylsuccinate  (cytosol)

8. P-cresol methylhydroxylase / 4-hydroxybenzyl alcohol dehydrogenase(membrane bound, enzyme) (PCMEH3pp)
   Menaquinone 8 [cytosol] + 4-Hydroxy-benzyl alcohol [periplasm] => Menaquinol 8 [cytosol] + 4-Hydroxybenzaldehyde [periplasm]

9. Phenylitaconyl-CoA hydratase (PICH), EC 4.2.1.-
   H2O + E-Phenylitaconyl-CoA <=> (Hydroxymethylphenyl)succinyl-CoA  (cytosol)

10. 2-[hydroxy(phenyl)methyl]-succinyl-CoA dehydrogenase (HMPSCD)
   NAD+ + (Hydroxymethylphenyl)succinyl-CoA <=> H+ + NADH + O-Succinylbenzoyl-CoA  (cytosol)